Purine nucleoside salvage in Vibrio vulnificus CMCP6

Class: Purine metabolism. Proteins placed by automatic annotation (unreviewed entries).

Other members. Genes: xapA (VV2_1364, A0A3Q0L0D2)
